# C5-Branched dibasic acid metabolism - Ketobacter alkanivorans
KEGG pathway kak00660
Organism: Ketobacter alkanivorans (Prokaryotes > Bacteria > other Gammaproteobacteria > Ketobacter)
The steps and any description are KEGG's general ones. This genome's genes are matched to them by orthology.
Class: Metabolism > Carbohydrate metabolism

[Isoleucine biosynthesis, pyruvate => 2-oxobutanoate (module M00535, partly present)]
(1) Pyruvate => (R)-2-Methylmalate. Reaction R07399. No gene is listed for this step.
(2) (R)-2-Methylmalate <=> 2-Methylmaleate. (R)-2-Methylmalate <=> 2-Methylmaleate + H2O (R03896, EC 4.2.1.35). Catalysed by 3-isopropylmalate/(R)-2-methylmalate dehydratase large subunit: leuC (Kalk_01650); 3-isopropylmalate/(R)-2-methylmalate dehydratase small subunit: leuD (Kalk_01645).
(3) 2-Methylmaleate <=> D-erythro-3-Methylmalate. 2-Methylmaleate + H2O <=> D-erythro-3-Methylmalate (R03898, EC 4.2.1.35). Catalysed by 3-isopropylmalate/(R)-2-methylmalate dehydratase large subunit: leuC; 3-isopropylmalate/(R)-2-methylmalate dehydratase small subunit: leuD.
(4) D-erythro-3-Methylmalate <=> 2-Oxobutanoate. 2-Oxobutanoate + CO2 + NADH + H+ <=> D-erythro-3-Methylmalate + NAD+ (R00994, EC 1.1.1.85). Catalysed by 3-isopropylmalate dehydrogenase: leuB (Kalk_01640).

[Further reactions]
- Pyruvate => (S)-2-Acetolactate. (S)-2-Acetolactate + CO2 <=> 2 Pyruvate (R00226, EC 2.2.1.6). Catalysed by acetolactate synthase I/II/III large subunit: Kalk_02585, Kalk_05620, ilvB (Kalk_05675); acetolactate synthase I/III small subunit: Kalk_05670.
- L-erythro-3-Methylmalyl-CoA <=> 2-Methylfumaryl-CoA. L-erythro-3-Methylmalyl-CoA <=> 2-Methylfumaryl-CoA + H2O (R05076, EC 4.2.1.148). Catalysed by 2-methylfumaryl-CoA hydratase: Kalk_01780.
- Itaconate <=> Itaconyl-CoA. ATP + Itaconate + CoA <=> ADP + Orthophosphate + Itaconyl-CoA (R02404, EC 6.2.1.5). Catalysed by succinyl-CoA synthetase alpha subunit: Kalk_01930; succinyl-CoA synthetase beta subunit: Kalk_01935.
